Vitamin B6 metabolism in Helicobacter canadensis MIT 98 5491
Subsystem of AGORA2 Helicobacter canadensis MIT 98 5491, a genome-scale metabolic model of Helicobacter canadensis MIT 98 5491, version 2.01. It holds 5 reactions and 4 genes.
Reactions are grouped by the subsystem they have in other AGORA2 strains.

- L-glutamate + 2-Oxo-3-hydroxy-4-phosphobutanoate <-> 2-Oxoglutarate + O-Phospho-4-hydroxy-L-threonine in the cytoplasm. O-Phospho-4-hydroxy-L-threonine:2-oxoglutarate aminotransferase (EC 2.6.1.52), encoded by 537970.9.752.peg.
- Water + O-Phospho-4-hydroxy-L-threonine -> 4-Hydroxy-L-threonine + hydrogenphosphate in the cytoplasm. 4-Hydroxy-L-threonine synthase (EC 4.2.3.1), encoded by 537970.15.peg.1355.
- Nicotinamide adenine dinucleotide + O-Phospho-4-hydroxy-L-threonine <-> 2-Amino-3-oxo-4-phosphonooxybutyrate + proton + Nicotinamide adenine dinucleotide - reduced in the cytoplasm. NAD-dependent threonine 4-phosphate dehydrogenase (EC 1.1.1.262), encoded by 537970.9.1366_6.peg.
- 3-Amino-2-oxopropyl phosphate + 1-deoxy-D-xylulose 5-phosphate -> 2 Water + proton + Pyridoxine 5-phosphate + hydrogenphosphate in the cytoplasm. pyridoxine 5-phosphate synthase (EC 2.6.99.2), encoded by 537970.9.103.peg.
- ATP + Pyridoxal -> ADP + proton + Pyridoxal 5-phosphate in the cytoplasm. Pyridoxal Kinase (EC 2.7.1.35), no gene assigned.